FMN biosynthesis in Paracoccus alkanivorans

Class: Cofactor biosynthesis. Proteins placed by automatic annotation (unreviewed entries).

Sub-pathway: FMN from riboflavin (ATP route)
Step 1 of 1: riboflavin kinase (EC 2.7.1.26); FAD synthase (EC 2.7.7.2). Genes: C9E81_16400 (A0A3M0M846)
  riboflavin + ATP = FMN + ADP + H(+) [RHEA:14357]
  FMN + ATP + H(+) = FAD + diphosphate [RHEA:17237]
